A KEGG organism pathway
Organism: Pyrgilauda ruficollis (rufous-necked snowfinch) (Eukaryotes > Animals > Birds > Passeriformes)
Genes are placed on KEGG's reference pathway by orthology. The organism may not use every step.

## Reactions
* 1D-myo-Inositol 3-phosphate => myo-Inositol. 1D-myo-Inositol 3-phosphate + H2O <=> myo-Inositol + Orthophosphate (R01187, EC 3.1.3.25). Catalysed by myo-inositol-1(or 4)-monophosphatase: IMPA1 (121351924), IMPA2 (121359084).
* 1-Phosphatidyl-D-myo-inositol => 1,2-Diacyl-sn-glycerol + Inositol 1-phosphate. 1-Phosphatidyl-D-myo-inositol + H2O <=> Inositol 1-phosphate + 1,2-Diacyl-sn-glycerol (R03332, EC 3.1.4.11). Catalysed by phosphatidylinositol phospholipase C, gamma-1: 121349284, PLCG1 (121359593); phosphatidylinositol phospholipase C, delta: PLCD3 (121350550), PLCD4 (121356453), PLCD1 (121365566); phosphatidylinositol phospholipase C, beta: PLCB2 (121354771), PLCB4 (121357051), PLCB1 (121357055); phosphatidylinositol phospholipase C, gamma-2: PLCG2 (121348913); phosphatidylinositol phospholipase C, epsilon: PLCE1 (121350009); phosphatidylinositol phospholipase C, zeta: PLCZ1 (121362732).
* Inositol 1-phosphate => myo-Inositol. Inositol 1-phosphate + H2O <=> myo-Inositol + Orthophosphate (R01185, EC 3.1.3.25). Catalysed by myo-inositol-1(or 4)-monophosphatase: IMPA1, IMPA2.
* 1,2-Diacyl-sn-glycerol => Phosphatidate. ATP + 1,2-Diacyl-sn-glycerol <=> ADP + Phosphatidate (R02240, EC 2.7.1.107). Catalysed by diacylglycerol kinase (ATP): DGKZ (121349436), DGKB (121353146), DGKH (121353243), DGKD (121353603), 121362883, DGKE (121363403), DGKQ (121363776), 121364095, DGKI (121364317).
* Phosphatidate => CDP-diacylglycerol. CTP + Phosphatidate <=> Diphosphate + CDP-diacylglycerol (R01799, EC 2.7.7.41). Catalysed by phosphatidate cytidylyltransferase: CDS1 (121360262).
* 1-Phosphatidyl-D-myo-inositol => 1-Phosphatidyl-1D-myo-inositol 4-phosphate. ATP + 1-Phosphatidyl-D-myo-inositol <=> ADP + 1-Phosphatidyl-1D-myo-inositol 4-phosphate (R03361, EC 2.7.1.67). Catalysed by phosphatidylinositol 4-kinase A: PI4KA (121364829); phosphatidylinositol 4-kinase type 2: PI4K2B (121349057), PI4K2A (121350084); phosphatidylinositol 4-kinase B: PI4KB (121359183).
* 1-Phosphatidyl-1D-myo-inositol 4-phosphate => 1-Phosphatidyl-D-myo-inositol 4,5-bisphosphate. ATP + 1-Phosphatidyl-1D-myo-inositol 4-phosphate <=> ADP + 1-Phosphatidyl-D-myo-inositol 4,5-bisphosphate (R03469, EC 2.7.1.68). Catalysed by 1-phosphatidylinositol-4-phosphate 5-kinase: PIP5K1C (121352409), 121359182, PIP5K1B (121363347).
* 1-Phosphatidyl-D-myo-inositol 4,5-bisphosphate => D-myo-Inositol 1,4,5-trisphosphate + 1,2-Diacyl-sn-glycerol. 1-Phosphatidyl-D-myo-inositol 4,5-bisphosphate + H2O <=> D-myo-Inositol 1,4,5-trisphosphate + 1,2-Diacyl-sn-glycerol (R03435, EC 3.1.4.11). Catalysed by phosphatidylinositol phospholipase C, gamma-1: 121349284, PLCG1; phosphatidylinositol phospholipase C, delta: PLCD3, PLCD4, PLCD1; phosphatidylinositol phospholipase C, beta: PLCB2, PLCB4, PLCB1; phosphatidylinositol phospholipase C, gamma-2: PLCG2; phosphatidylinositol phospholipase C, epsilon: PLCE1; phosphatidylinositol phospholipase C, zeta: PLCZ1.
* D-myo-Inositol 1,4,5-trisphosphate => 1D-myo-Inositol 1,4-bisphosphate. D-myo-Inositol 1,4,5-trisphosphate + H2O <=> 1D-myo-Inositol 1,4-bisphosphate + Orthophosphate (R03394, EC 3.1.3.56). Catalysed by inositol polyphosphate 5-phosphatase INPP5A: INPP5A (121353476).
* 1D-myo-Inositol 1,4-bisphosphate => myo-Inositol 4-phosphate. 1D-myo-Inositol 1,3,4-trisphosphate + H2O <=> D-myo-Inositol 3,4-bisphosphate + Orthophosphate (R03427, EC 3.1.3.57). Catalysed by inositol polyphosphate 1-phosphatase: INPP1 (121357165).
* myo-Inositol 4-phosphate => myo-Inositol. myo-Inositol 4-phosphate + H2O <=> myo-Inositol + Orthophosphate (R01186, EC 3.1.3.25). Catalysed by myo-inositol-1(or 4)-monophosphatase: IMPA1, IMPA2.
* D-myo-Inositol 1,4,5-trisphosphate => 1D-myo-Inositol 1,3,4,5-tetrakisphosphate. ATP + D-myo-Inositol 1,4,5-trisphosphate <=> ADP + 1D-myo-Inositol 1,3,4,5-tetrakisphosphate (R03433, EC 2.7.1.127). Catalysed by 1D-myo-inositol-triphosphate 3-kinase: ITPKA (121349399), ITPKB (121357033).
* 1D-myo-Inositol 1,3,4,5-tetrakisphosphate => 1D-myo-Inositol 1,3,4-trisphosphate. 1D-myo-Inositol 1,3,4,5-tetrakisphosphate + H2O <=> 1D-myo-Inositol 1,3,4-trisphosphate + Orthophosphate (R03430, EC 3.1.3.56). Catalysed by inositol polyphosphate 5-phosphatase INPP5A: INPP5A.
* 1D-myo-Inositol 1,3,4-trisphosphate => D-myo-Inositol 3,4-bisphosphate. 1D-myo-Inositol 1,4-bisphosphate + H2O <=> myo-Inositol 4-phosphate + Orthophosphate (R03393, EC 3.1.3.57). Catalysed by inositol polyphosphate 1-phosphatase: INPP1.
* 1D-myo-Inositol 1,3,4-trisphosphate => 1D-myo-Inositol 1,3,4,6-tetrakisphosphate. ATP + 1D-myo-Inositol 1,3,4-trisphosphate <=> ADP + 1D-myo-Inositol 1,3,4,6-tetrakisphosphate (R03429, EC 2.7.1.159). Catalysed by inositol-1,3,4-trisphosphate 5/6-kinase / inositol-tetrakisphosphate 1-kinase: ITPK1 (121355947).
* 1D-myo-Inositol 1,3,4,6-tetrakisphosphate => 1D-myo-Inositol 1,3,4,5,6-pentakisphosphate. ATP + 1D-myo-Inositol 1,3,4,6-tetrakisphosphate <=> ADP + 1D-myo-Inositol 1,3,4,5,6-pentakisphosphate (R03478, EC 2.7.1.140). Catalysed by inositol-polyphosphate multikinase: IPMK (121357693).
* 1D-myo-Inositol 1,3,4,5,6-pentakisphosphate => Phytic acid. Phytic acid + ADP <=> 1D-myo-Inositol 1,3,4,5,6-pentakisphosphate + ATP (R05202, EC 2.7.1.158). Catalysed by inositol-pentakisphosphate 2-kinase: IPPK (121349392).
* Phytic acid => 1-Diphosinositol pentakisphosphate. ATP + Phytic acid <=> ADP + 1-Diphosinositol pentakisphosphate (R05799, EC 2.7.4.24). Catalysed by inositol-hexakisphosphate/diphosphoinositol-pentakisphosphate 1-kinase: PPIP5K1 (121352221), PPIP5K2 (121355585).
* 1-Diphosinositol pentakisphosphate => 1D-myo-Inositol 1,5-bis(diphosphate) 2,3,4,6-tetrakisphosphate. ATP + 1-Diphosinositol pentakisphosphate <=> ADP + 1D-myo-Inositol 1,5-bis(diphosphate) 2,3,4,6-tetrakisphosphate (R10548, EC 2.7.4.21). Catalysed by inositol-hexakisphosphate 5-kinase: IP6K2 (121349451), IP6K1 (121350315), IP6K3 (121354003).
* Phytic acid => 5-PP-InsP5. ATP + Phytic acid <=> ADP + 5-PP-InsP5 (R09087, EC 2.7.4.21). Catalysed by inositol-hexakisphosphate 5-kinase: IP6K2, IP6K1, IP6K3.
* 5-PP-InsP5 => 1D-myo-Inositol 1,5-bis(diphosphate) 2,3,4,6-tetrakisphosphate. ATP + 5-PP-InsP5 <=> ADP + 1D-myo-Inositol 1,5-bis(diphosphate) 2,3,4,6-tetrakisphosphate (R08964, EC 2.7.4.24). Catalysed by inositol-hexakisphosphate/diphosphoinositol-pentakisphosphate 1-kinase: PPIP5K1, PPIP5K2.
* 1D-myo-Inositol 1,3,4-trisphosphate => D-myo-Inositol 1,3-bisphosphate. 1D-myo-Inositol 1,3,4-trisphosphate + H2O <=> D-myo-Inositol 1,3-bisphosphate + Orthophosphate (R10950, EC 3.1.3.66). Catalysed by inositol polyphosphate-4-phosphatase: INPP4B (121350442), INPP4A (121354053).
* D-myo-Inositol 1,3-bisphosphate => Inositol 1-phosphate. D-myo-Inositol 1,3-bisphosphate + H2O <=> Inositol 1-phosphate + Orthophosphate (R03330, EC 3.1.3.64). Catalysed by myotubularin: MTM1 (121363078).
* 1D-myo-Inositol 1,3,4,5-tetrakisphosphate => 1D-myo-Inositol 1,3,4,5,6-pentakisphosphate. ATP + 1D-myo-Inositol 1,3,4,5-tetrakisphosphate <=> ADP + 1D-myo-Inositol 1,3,4,5,6-pentakisphosphate (R10953, EC 2.7.1.151). Catalysed by inositol-polyphosphate multikinase: IPMK.
* D-myo-Inositol 1,4,5-trisphosphate => 1D-myo-Inositol 1,4,5,6-tetrakisphosphate. ATP + D-myo-Inositol 1,4,5-trisphosphate <=> ADP + 1D-myo-Inositol 1,4,5,6-tetrakisphosphate (R05800, EC 2.7.1.151). Catalysed by inositol-polyphosphate multikinase: IPMK.
* 1D-myo-Inositol 1,4,5,6-tetrakisphosphate => 1D-myo-Inositol 1,3,4,5,6-pentakisphosphate. ATP + 1D-myo-Inositol 1,4,5,6-tetrakisphosphate <=> ADP + 1D-myo-Inositol 1,3,4,5,6-pentakisphosphate (R05801, EC 2.7.1.151). Catalysed by inositol-polyphosphate multikinase: IPMK.
* 1-Phosphatidyl-D-myo-inositol 4,5-bisphosphate => 1-Phosphatidyl-1D-myo-inositol 4-phosphate. 1-Phosphatidyl-D-myo-inositol 4,5-bisphosphate + H2O <=> 1-Phosphatidyl-1D-myo-inositol 4-phosphate + Orthophosphate (R04404, EC 3.1.3.36). Catalysed by inositol polyphosphate 5-phosphatase INPP5B/F: INPP5B (121359994), OCRL (121362772); inositol polyphosphate 5-phosphatase INPP5E: INPP5E (121362495); synaptojanin: SYNJ2 (121354947), SYNJ1 (121357342).
* 1-Phosphatidyl-1D-myo-inositol 4-phosphate => 1-Phosphatidyl-1D-myo-inositol 3,4-bisphosphate. ATP + 1-Phosphatidyl-1D-myo-inositol 4-phosphate <=> ADP + 1-Phosphatidyl-1D-myo-inositol 3,4-bisphosphate (R05795, EC 2.7.1.154). Catalysed by phosphatidylinositol-4-phosphate 3-kinase: PIK3C2B (121355231), PIK3C2A (121360985), PIK3C2G (121362708); phosphoinositide-3-kinase regulatory subunit alpha/beta/delta: PIK3R1 (121355311), PIK3R2 (121361353), 121361937.
* 1-Phosphatidyl-1D-myo-inositol 3,4-bisphosphate => 1-Phosphatidyl-1D-myo-inositol 3-phosphate. D-myo-Inositol 3,4-bisphosphate + H2O <=> 1D-myo-Inositol 3-phosphate + Orthophosphate (R04372, EC 3.1.3.66). Catalysed by inositol polyphosphate-4-phosphatase: INPP4B, INPP4A.
* 1-Phosphatidyl-1D-myo-inositol 3-phosphate => 1-Phosphatidyl-D-myo-inositol. 1-Phosphatidyl-1D-myo-inositol 3-phosphate + H2O <=> 1-Phosphatidyl-D-myo-inositol + Orthophosphate (R03363, EC 3.1.3.64, 3.1.3.67). Catalysed by myotubularin: MTM1; phosphatidylinositol-3,4,5-trisphosphate 3-phosphatase and dual-specificity protein phosphatase PTEN: PTEN (121356527).
* 1-Phosphatidyl-D-myo-inositol => 1-Phosphatidyl-1D-myo-inositol 3-phosphate. ATP + 1-Phosphatidyl-D-myo-inositol <=> ADP + 1-Phosphatidyl-1D-myo-inositol 3-phosphate (R03362, EC 2.7.1.137, 2.7.1.154). Catalysed by phosphatidylinositol 3-kinase: PIK3C3 (121365797); phosphatidylinositol-4-phosphate 3-kinase: PIK3C2B, PIK3C2A, PIK3C2G; phosphoinositide-3-kinase regulatory subunit alpha/beta/delta: PIK3R1, PIK3R2, 121361937.
* 1-Phosphatidyl-1D-myo-inositol 3-phosphate => 1-Phosphatidyl-1D-myo-inositol 3,5-bisphosphate. ATP + 1-Phosphatidyl-1D-myo-inositol 3-phosphate <=> ADP + 1-Phosphatidyl-1D-myo-inositol 3,5-bisphosphate (R05802, EC 2.7.1.150). Catalysed by 1-phosphatidylinositol-3-phosphate 5-kinase: PIKFYVE (121356490).
* 1-Phosphatidyl-1D-myo-inositol 3,5-bisphosphate => 1-Phosphatidyl-1D-myo-inositol 5-phosphate. 1-Phosphatidyl-1D-myo-inositol 3,5-bisphosphate + H2O <=> 1-Phosphatidyl-1D-myo-inositol 5-phosphate + Orthophosphate (R10928, EC 3.1.3.95). Catalysed by myotubularin: MTM1; myotubularin-related protein 1/2: MTMR1 (121363077), MTMR2 (121364210); myotubularin-related protein 3/4: MTMR4 (121362956), MTMR3 (121365061); myotubularin-related protein 6/7/8: MTMR7 (121360283), MTMR8 (121362817), MTMR6 (121364155); myotubularin-related protein 14: MTMR14 (121350604).
* 1-Phosphatidyl-1D-myo-inositol 5-phosphate => 1-Phosphatidyl-D-myo-inositol 4,5-bisphosphate. ATP + 1-Phosphatidyl-1D-myo-inositol 5-phosphate <=> ADP + 1-Phosphatidyl-D-myo-inositol 4,5-bisphosphate (R05803, EC 2.7.1.149). Catalysed by 1-phosphatidylinositol-5-phosphate 4-kinase: PIP4K2B (121355846), 121358518, PIP4K2A (121365223).
* 1-Phosphatidyl-D-myo-inositol 4,5-bisphosphate => Phosphatidylinositol-3,4,5-trisphosphate. ATP + 1-Phosphatidyl-D-myo-inositol 4,5-bisphosphate <=> ADP + Phosphatidylinositol-3,4,5-trisphosphate (R04545, EC 2.7.1.153). Catalysed by phosphatidylinositol-4,5-bisphosphate 3-kinase catalytic subunit alpha/beta/delta: PIK3CD (121349627), PIK3CA (121353797), PIK3CB (121364047); phosphoinositide-3-kinase regulatory subunit alpha/beta/delta: PIK3R1, PIK3R2, 121361937.
* Phosphatidylinositol-3,4,5-trisphosphate => 1-Phosphatidyl-D-myo-inositol 4,5-bisphosphate. Phosphatidylinositol-3,4,5-trisphosphate + H2O <=> 1-Phosphatidyl-D-myo-inositol 4,5-bisphosphate + Orthophosphate (R04513, EC 3.1.3.67). Catalysed by phosphatidylinositol-3,4,5-trisphosphate 3-phosphatase and dual-specificity protein phosphatase PTEN: PTEN.
* 1-Phosphatidyl-D-myo-inositol 4,5-bisphosphate => 1-Phosphatidyl-1D-myo-inositol 5-phosphate. 1-Phosphatidyl-D-myo-inositol 4,5-bisphosphate + H2O <=> 1-Phosphatidyl-1D-myo-inositol 5-phosphate + Orthophosphate (R08981, EC 3.1.3.78). Catalysed by phosphatidylinositol-4,5-bisphosphate 4-phosphatase: 121349816, PIP4P2 (121351993).
* Phosphatidylinositol-3,4,5-trisphosphate => 1-Phosphatidyl-1D-myo-inositol 3,4-bisphosphate. Phosphatidylinositol-3,4,5-trisphosphate + H2O <=> 1-Phosphatidyl-1D-myo-inositol 3,4-bisphosphate + Orthophosphate (R09827, EC 3.1.3.36, 3.1.3.86). Catalysed by inositol polyphosphate 5-phosphatase INPP5B/F: INPP5B, OCRL; phosphatidylinositol-3,4,5-trisphosphate 5-phosphatase 1: INPP5D (121353600); phosphatidylinositol-3,4,5-trisphosphate 5-phosphatase 2: INPPL1 (121354720), 121363076; inositol polyphosphate 5-phosphatase INPP5E: INPP5E; synaptojanin: SYNJ2, SYNJ1.
* 1-Phosphatidyl-1D-myo-inositol 3,4-bisphosphate => 1-Phosphatidyl-1D-myo-inositol 4-phosphate. 1-Phosphatidyl-1D-myo-inositol 3,4-bisphosphate + H2O <=> 1-Phosphatidyl-1D-myo-inositol 4-phosphate + Orthophosphate (R06875, EC 3.1.3.64). Catalysed by myotubularin: MTM1.
* 1-Phosphatidyl-1D-myo-inositol 4-phosphate => 1,2-Diacyl-sn-glycerol + 1D-myo-Inositol 1,4-bisphosphate. 1-Phosphatidyl-1D-myo-inositol 4-phosphate + H2O <=> 1D-myo-Inositol 1,4-bisphosphate + 1,2-Diacyl-sn-glycerol (R10952, EC 3.1.4.11). Catalysed by phosphatidylinositol phospholipase C, gamma-1: 121349284, PLCG1; phosphatidylinositol phospholipase C, delta: PLCD3, PLCD4, PLCD1; phosphatidylinositol phospholipase C, beta: PLCB2, PLCB4, PLCB1; phosphatidylinositol phospholipase C, gamma-2: PLCG2; phosphatidylinositol phospholipase C, epsilon: PLCE1; phosphatidylinositol phospholipase C, zeta: PLCZ1.
* 1-Phosphatidyl-1D-myo-inositol 4-phosphate => 1-Phosphatidyl-D-myo-inositol. 1-Phosphatidyl-1D-myo-inositol 4-phosphate + H2O <=> 1-Phosphatidyl-D-myo-inositol + Orthophosphate (R11680, EC 3.1.3.-). Catalysed by phosphatidylinositol 4-phosphatase: SACM1L (121353006); phosphatidylinositol 4-phosphatase: INPP5F (121350226).
* 1-Phosphatidyl-D-myo-inositol => 1-Phosphatidyl-1D-myo-inositol 5-phosphate. ATP + 1-Phosphatidyl-D-myo-inositol <=> ADP + 1-Phosphatidyl-1D-myo-inositol 5-phosphate (R10951, EC 2.7.1.150). Catalysed by 1-phosphatidylinositol-3-phosphate 5-kinase: PIKFYVE.

## Other genes on the map
* ITPR1 (121350549): inositol 1,4,5-trisphosphate receptor type 1 [K04958]
* ITPR3 (121353993): inositol 1,4,5-trisphosphate receptor type 3 [K04960]
* ITPR2 (121354266): inositol 1,4,5-trisphosphate receptor type 2 [K04959]
* CALML4 (121354489): calmodulin-like protein 4 isoform X1 [K02183]
* 121355710: calmodulin, striated muscle [K02183]
* CALM1 (121355986): calmodulin-1 [K02183]
* BPNT2 (121356844): Golgi-resident adenosine 3',5'-bisphosphate 3'-phosphatase [K15759; EC 3.1.3.7]
* PRKCA (121363372): protein kinase C alpha type isoform X1 [K02677; EC 2.7.11.13]
* PRKCB (121365824): protein kinase C beta type [K19662; EC 2.7.11.13]

## Compounds on the reference map, across all species
Calcium cation; myo-Inositol; CDP-diacylglycerol; Phosphatidate; 1,2-Diacyl-sn-glycerol; Inositol 1-phosphate; 1-Phosphatidyl-D-myo-inositol; Phytic acid; 1D-myo-Inositol 1,4-bisphosphate; 1D-myo-Inositol 1,3,4-trisphosphate; D-myo-Inositol 1,4,5-trisphosphate; 1D-myo-Inositol 1,3,4,5-tetrakisphosphate; 1-Phosphatidyl-1D-myo-inositol 4-phosphate; 1D-myo-Inositol 1,3,4,5,6-pentakisphosphate; myo-Inositol 4-phosphate; 1D-myo-Inositol 3-phosphate; D-myo-Inositol 1,3-bisphosphate; D-myo-Inositol 3,4-bisphosphate; 1D-myo-Inositol 1,3,4,6-tetrakisphosphate; 1-Phosphatidyl-1D-myo-inositol 3-phosphate; 1-Phosphatidyl-D-myo-inositol 4,5-bisphosphate; Phosphatidylinositol-3,4,5-trisphosphate; 1-Diphosinositol pentakisphosphate; 5-PP-InsP5; 1-Phosphatidyl-1D-myo-inositol 3,4-bisphosphate; 1D-myo-Inositol 1,4,5,6-tetrakisphosphate; 1-Phosphatidyl-1D-myo-inositol 3,5-bisphosphate; 1-Phosphatidyl-1D-myo-inositol 5-phosphate; 1D-myo-Inositol 1,5-bis(diphosphate) 2,3,4,6-tetrakisphosphate

This pathway is Phosphatidylinositol signaling system - Pyrgilauda ruficollis (rufous-necked snowfinch).
KEGG pathway pruf04070
Class: Environmental Information Processing > Signal transduction

## Related pathways
* Calcium signaling pathway; Endocytosis; Focal adhesion
